sphingolipid biosynthesis (plants)

Organism: Chromochloris zofingiensis
Source: CzofingiensisCyc enzyme list, placed on PMN pathways by enzyme name (computationally predicted pathway/genome database)

Identifier: PWY-5129
Synonyms: ceramide biosynthesis (plants)
Pathway class: Sphingolipid Biosynthesis
Evidence in the reference record: computational

Summary (from the reference record of this pathway):
General Background Sphingolipids are ubiquitous components of eukaryotic cells. They are composed of a long-chain base (amino alcohol), an amide linked fatty acyl chain, and a polar head. The predominant long-chain bases in plants are C18 amino alcohols, with sphinganine, 4-hydroxysphinganine, and 4-hydroxy-8-sphingenine being the prevalent long-chain bases. Whilst, the prevalent long-chain bases of many mammalian sphingolipids, sphingosine (4-sphingenine), is found only in trace amounts in plants. The predominant fatty acyl chains in plants are alpha-hydroxy fatty acids, with saturated C22 to C26 hydroxy fatty acyl chains, especially 2-hydroxylignoceric acid, are the most common ones. Ceramide (without a polar head group), glucosylceramide, and derivatives of inositolphosphorylceramide are the predominant plant sphingolipids. Sphingomyelin, which has phosphocholine as the polar head group and is the major phosphosphingolipid in animals, has not been detected in plants. On the other hand, yeast contains exclusively inositolphosphorylceramides. Species- and tissue-specific diversity of the long-chain base and fatty acyl chain exists in plant glucosylceramides. In general, seed glucosylceramides are enriched with dihydroxy long-chain bases and C16 to C20 saturated hydroxy fatty acids. In contrast, leaves are enriched with trihydroxy long-chain bases and very long-chain (C20 to C26) saturated and monoenoic hydroxy fatty acids. Monoenoic hydroxyl fatty acids are predominantly found in glucosylceramides from cold hardy crops and Arabidopsis. It is estimated that sphingolipids account for up to 10% of total lipids in plants. Glucosylceramide is the major sphingolipid. It is a significant lipid component of the plant cell plasma and tonoplast. While our knowledge of sphingolipid functions are mainly learned from studies in mammals and yeast, plant sphingolipids are thought to serve as membrane structural components and signal molecules. About This Pathway Two mechanisms were shown for ceramide formation via condensation of a fatty acyl group with the amino group of a long chain base. One utilizes acyl-CoAs and is catalyzed by sphinganine N-acyltransferase, the other uses free fatty acids by ceramide synthase. The sphinganine N-acyltransferase route is most likely the major route in plants. The relative activity of sphinganine N-acyltransferase using acyl-CoA of varying chain length from 16 to 24 carbons parallel the distribution of fatty acyl chains in glucosylceramides from different plant sources. It suggests that sphinganine N-acyltransferase plays a key role in determining the respective acyl chain composition of naturally occurring plant glucosylceramides. Although hydroxylation of the long chain base can occur with free sphinganine, hydroxylation and desaturation of long chain bases, as well as alpha-hydroxylation of fatty acyl chains, occur primarily after the formation of ceramides.

Steps:
1. H+ + L-serine + palmitoyl-CoA => CO2 + 3-dehydrosphinganine + coenzyme A (EC 2.3.1.50; SERINE-C-PALMITOYLTRANSFERASE-RXN)
   enzyme: serine palmitoyltransferase, encoded by Cz14g23100, Cz14g23110, Cz12g19240
2. 3-dehydrosphinganine + NADPH + H+ => sphinganine + NADP+ (EC 1.1.1.102; 3-DEHYDROSPHINGANINE-REDUCTASE-RXN)
   enzyme: 3-dehydrosphinganine reductase, encoded by Cz02g05230, Cz03g37100
3. sphinganine + an acyl-CoA => a dihydroceramide + coenzyme A + H+ (EC 2.3.1.24; RXN-7792)
   no enzyme is linked to this step in the database
4. a dihydroceramide + a sterol 3-glucoside => a β-D-glucosyl-N-acylsphinganine + a sterol (EC 2.4.1; RXN-7801)
   no enzyme is linked to this step in the database
5. UDP-α-D-glucose + a dihydroceramide => a β-D-glucosyl-N-acylsphinganine + UDP + H+ (EC 2.4.1.80; RXN-7793)
   no enzyme is linked to this step in the database
   follows step 3
6. a β-D-glucosyl-N-acylsphinganine + dioxygen + 2 ferrocytochrome b5 + 2 H+ => a β-D-glucosyl-N-acylsphingosine + 2 ferricytochrome b5 + 2 H2O (EC 1.14.19.17; RXN-11341)
   no enzyme is linked to this step in the database
   follows step 4
7. a dihydroceramide + dioxygen + 2 ferrocytochrome b5 + 2 H+ => a (C18)-phytoceramide + H2O + 2 ferricytochrome b5 (EC 1.14.18.5; RXN-14250)
   enzyme: sphingolipid 4-monooxygenase, encoded by Cz10g07090
   follows step 3
8. a (C18)-phytoceramide + dioxygen + 2 ferrocytochrome b5 + 2 H+ => an (8E)-4-hydroxysphing-8-enine ceramide + 2 ferricytochrome b5 + 2 H2O (EC 1.14.19.29; RXN-7798)
   enzyme: ceramide II desaturase, encoded by Cz08g26040
9. a dihydroceramide + ATP => a dihydroceramide 1-phosphate + ADP + H+ (EC 2.7.1.138; RXN-7799)
   enzyme: Ceramide kinase, encoded by Cz16g11060
   follows step 3
10. a dihydroceramide + dioxygen + 2 ferrocytochrome b5 + 2 H+ => a (2'R)-2'-hydroxydihydroceramide + 2 ferricytochrome b5 + H2O (EC 1.14.18.7; RXN-7796)
   no enzyme is linked to this step in the database
   follows step 3
11. a 1-phosphatidyl-1D-myo-inositol + a dihydroceramide => an inositol phosphodihydroceramide + a 1,2-diacyl-sn-glycerol (EC 2.7.1; RXN-7795)
   no enzyme is linked to this step in the database
   follows step 3
12. sphinganine + ATP => H+ + sphinganine 1-phosphate + ADP (EC 2.7.1.91; SPHINGANINE-KINASE-RXN)
   no enzyme is linked to this step in the database
   follows step 2
13. sphinganine + dioxygen + 2 ferrocytochrome b5 + 2 H+ => phytosphingosine + H2O + 2 ferricytochrome b5 (EC 1.14.18.5; RXN3O-1380)
   no enzyme is linked to this step in the database
   follows step 2

Genes (8): Cz14g23100, Cz14g23110, Cz12g19240, Cz02g05230, Cz03g37100, Cz10g07090, Cz08g26040, Cz16g11060
